Pyridoxal 5'-phosphate salvage in Shimia haliotis

Class: Cofactor metabolism. Proteins placed by automatic annotation (unreviewed entries).

Sub-pathway: pyridoxal 5'-phosphate from pyridoxine 5'-phosphate
Step 1 of 1: pyridoxal 5'-phosphate synthase (EC 1.4.3.5). Genes: pdxH (SAMN04488036_101524, A0A1I4AQ21)
  pyridoxine 5'-phosphate + O2 = pyridoxal 5'-phosphate + H2O2 [RHEA:15149]
  pyridoxamine 5'-phosphate + O2 + H2O = pyridoxal 5'-phosphate + H2O2 + NH4(+) [RHEA:15817]
